AGORA2 Metakosakonia massiliensis JC163: Pyrimidine catabolism
Organism: Metakosakonia massiliensis JC163
9 reactions and 6 genes.
Reactions are grouped by the subsystem they have in other AGORA2 strains.

1. 5-Nucleotidase (dUMP), EC 3.1.3.5, 3.1.3.89
   dUMP + H2O → Deoxyuridine + phosphate  (cytoplasm)
   Genes: Metakosakonia_massiliensis_JC163.RAST.CDS.4492 or Metakosakonia_massiliensis_JC163.RAST.CDS.4493 or Metakosakonia_massiliensis_JC163.RAST.CDS.2716

2. 5-Nucleotidase (UMP), EC 3.1.3.5
   H2O + UMP → phosphate + Uridine  (cytoplasm)
   Genes: Metakosakonia_massiliensis_JC163.RAST.CDS.4492 or Metakosakonia_massiliensis_JC163.RAST.CDS.4493

3. Pyrimidine-Nucleoside Phosphorylase (Uracil), EC 2.4.2.2, 2.4.2.3
   phosphate + Uridine ⇌ alpha-D-Ribose 1-phosphate + uracil  (cytoplasm)
   Genes: Metakosakonia_massiliensis_JC163.RAST.CDS.4793

4. 5-Nucleotidase (dCMP), EC 3.1.3.5, 3.1.3.89
   dCMP + H2O → Deoxycytidine + phosphate  (cytoplasm)
   Genes: Metakosakonia_massiliensis_JC163.RAST.CDS.4492 or Metakosakonia_massiliensis_JC163.RAST.CDS.4493

5. Deoxycytidine Deaminase, EC 3.5.4.5
   Deoxycytidine + H2O + H+ → Deoxyuridine + Ammonium  (cytoplasm)
   Genes: Metakosakonia_massiliensis_JC163.RAST.CDS.399

6. 5-Nucleotidase (CMP), EC 3.1.3.5, 3.1.3.91
   CMP + H2O → Cytidine + phosphate  (cytoplasm)
   Genes: Metakosakonia_massiliensis_JC163.RAST.CDS.4493 or Metakosakonia_massiliensis_JC163.RAST.CDS.4492

7. Cytidine Deaminase, EC 3.5.4.5
   Cytidine + H2O + H+ → Ammonium + Uridine  (cytoplasm)
   Genes: Metakosakonia_massiliensis_JC163.RAST.CDS.399

8. 5-Nucleotidase (dTMP), EC 3.1.3.35, 3.1.3.5, 3.1.3.89
   dTMP + H2O → phosphate + Thymidine  (cytoplasm)
   Genes: Metakosakonia_massiliensis_JC163.RAST.CDS.4492 or Metakosakonia_massiliensis_JC163.RAST.CDS.4493

9. Thymidine Phosphorylase, EC 2.4.2.2, 2.4.2.4
   phosphate + Thymidine ⇌ 2-Deoxy-D-ribose 1-phosphate + Thymine  (cytoplasm)
   Genes: Metakosakonia_massiliensis_JC163.RAST.CDS.3381